Carnitine biosynthesis in Donacobius atricapilla

Class: Amine and polyamine biosynthesis. Proteins placed by automatic annotation (unreviewed entries).

Member: trimethyllysine dioxygenase (EC 1.14.11.8). Genes: Tmlhe (DONATR_R00988, A0A851JRH3)
  N(6),N(6),N(6)-trimethyl-L-lysine + 2-oxoglutarate + O2 = (3S)-3-hydroxy-N(6),N(6),N(6)-trimethyl-L-lysine + succinate + CO2 [RHEA:14181]
